Lipid metabolism > lipid degradation > sphingolipid degradation > ceramidase activities > neutral ceramidase (NCER)
Sequoiadendron giganteum, MapMan bin assignment (PLAZA 5.0)

Identifier: 5.7.5.2.1
Parent bin: Lipid metabolism > lipid degradation > sphingolipid degradation > ceramidase activities

Genes assigned to this bin (5):
SEGI_03460, SEGI_09054, SEGI_09607, SEGI_27925, SEGI_32786
